Galactose metabolism - Collimonas fungivorans
KEGG pathway cfu00052
Organism: Collimonas fungivorans (Prokaryotes > Bacteria > Betaproteobacteria > Collimonas)
Derived from the reference map by orthology, which does not show that the pathway is active here.
Class: Metabolism > Carbohydrate metabolism

Galactonate degradation, De Ley-Doudoroff pathway, galactonate => glycerate-3P (module M00552, complete in this genome):
Step 1: D-Galactonate => 2-Dehydro-3-deoxy-D-galactonate. D-Galactonate <=> 2-Dehydro-3-deoxy-D-galactonate + H2O (R03033, EC 4.2.1.6). Catalysed by galactonate dehydratase: dgoA (CFU_3990).
Step 2: 2-Dehydro-3-deoxy-D-galactonate => 2-Dehydro-3-deoxy-6-phospho-D-galactonate. ATP + 2-Dehydro-3-deoxy-D-galactonate <=> ADP + 2-Dehydro-3-deoxy-6-phospho-D-galactonate (R03387, EC 2.7.1.58). Catalysed by 2-dehydro-3-deoxygalactonokinase: dgoK (CFU_3988).
Step 3: 2-Dehydro-3-deoxy-6-phospho-D-galactonate => D-Glyceraldehyde 3-phosphate. 2-Dehydro-3-deoxy-6-phospho-D-galactonate <=> Pyruvate + D-Glyceraldehyde 3-phosphate (R01064, EC 4.1.2.21). Catalysed by 2-dehydro-3-deoxyphosphogalactonate aldolase: eda2 (CFU_3989).
Step 4: D-Glyceraldehyde 3-phosphate => 3-Phospho-D-glyceroyl phosphate. D-Glyceraldehyde 3-phosphate + Orthophosphate + NAD+ <=> 3-Phospho-D-glyceroyl phosphate + NADH + H+ (R01061, EC 1.2.1.12). Catalysed by glyceraldehyde 3-phosphate dehydrogenase (phosphorylating): gap (CFU_3254).
Step 5: 3-Phospho-D-glyceroyl phosphate => 3-Phospho-D-glycerate. ATP + 3-Phospho-D-glycerate <=> ADP + 3-Phospho-D-glyceroyl phosphate (R01512, EC 2.7.2.3). Catalysed by phosphoglycerate kinase: pgk (CFU_3788).

Galactose degradation, Leloir pathway, galactose => alpha-D-glucose-1P (module M00632, partly present):
Step 1: D-Galactose <=> alpha-D-Galactose (R10619, EC 5.1.3.3). Catalysed by aldose 1-epimerase: galM (CFU_3157), CFU_0745.
Step 2: alpha-D-Galactose => alpha-D-Galactose 1-phosphate. Reaction R01092. No gene is listed for this step.
Step 3: alpha-D-Galactose 1-phosphate + UDP-glucose <=> UDP-alpha-D-galactose + D-Glucose 1-phosphate. Reaction R00955. No gene is listed for this step.
Step 4: UDP-alpha-D-galactose <=> UDP-glucose. UDP-glucose <=> UDP-alpha-D-galactose (R00291, EC 5.1.3.2). Catalysed by UDP-glucose 4-epimerase: galE (CFU_0831), galE2 (CFU_1885).

Further reactions:
D-Tagatose 6-phosphate <=> D-Tagatose 1,6-bisphosphate. D-Tagatose 6-phosphate + ATP <=> D-Tagatose 1,6-bisphosphate + ADP (R03236, EC 2.7.1.11). Catalysed by ATP-dependent phosphofructokinase / diphosphate-dependent phosphofructokinase: pfkA (CFU_2567).
alpha-D-Glucose <=> alpha-D-Glucose 6-phosphate. ATP + alpha-D-Glucose <=> ADP + alpha-D-Glucose 6-phosphate (R01786, EC 2.7.1.2). Catalysed by glucokinase: glk (CFU_1446).
Galactan => D-Galactose. Galactan + H2O <=> D-Galactose + Galactan (R01105, EC 3.2.1.23). Catalysed by beta-galactosidase: bga (CFU_0020), bga6 (CFU_0296).
Sucrose => D-Glucose + D-Fructose. Sucrose + H2O <=> D-Fructose + D-Glucose (R00801, EC 3.2.1.20). Catalysed by alpha-glucosidase: CFU_0743.
D-Glucose 1-phosphate <=> UDP-glucose. UTP + D-Glucose 1-phosphate <=> Diphosphate + UDP-glucose (R00289, EC 2.7.7.9). Catalysed by UTP--glucose-1-phosphate uridylyltransferase: galU (CFU_1296), galU2 (CFU_1997).
D-Glucose 1-phosphate <=> alpha-D-Glucose 6-phosphate (R00959, EC 5.4.2.2). Catalysed by phosphoglucomutase: pgm (CFU_1723); phosphomannomutase / phosphoglucomutase: pmm (CFU_2724), CFU_0814.

Modules complete in this genome:
Galactonate degradation, De Ley-Doudoroff pathway, galactonate => glycerate-3P (M00552)
